EMBL GEMs Gramella forsetii KT0803: Glycerophospholipid metabolism
Organism: Gramella forsetii KT0803
113 reactions and 11 genes.
The model file names no subsystems; reactions are grouped by the subsystem or pathway that their identifiers have in BiGG, VMH, KEGG or MetaCyc, so a group may be only a fragment of its pathway.

1. 2-acyl-glycerophospho-ethanolamine acyltransferase (n-C16:0) (2AGPEAT160), EC 2.3.1.40
   2-Acyl-sn-glycero-3-phosphoethanolamine (n-C16:0) + ATP + Hexadecanoate (n-C16:0) -> AMP + Phosphatidylethanolamine (dihexadecanoyl, n-C16:0) + Diphosphate  (cytosol)
   Genes: WP_011709186.1

2. 2-acyl-glycerophospho-ethanolamine acyltransferase (n-C18:0) (2AGPEAT180), EC 2.3.1.40
   2-Acyl-sn-glycero-3-phosphoethanolamine (n-C18:0) + ATP + Octadecanoate (n-C18:0) -> AMP + Phosphatidylethanolamine (dioctadecanoyl, n-C18:0) + Diphosphate  (cytosol)
   Genes: WP_011709186.1

3. 2-acyl-glycerophospho-glycerol acyltransferase (n-C12:0) (2AGPGAT120)
   2-Acyl-sn-glycero-3-phosphoglycerol (n-C12:0) + ATP + Dodecanoate (n-C12:0) -> AMP + Phosphatidylglycerol (didodecanoyl, n-C12:0) + Diphosphate  (cytosol)
   Genes: WP_011709186.1

4. 2-acyl-glycerophospho-glycerol acyltransferase (n-C14:0) (2AGPGAT140)
   2-Acyl-sn-glycero-3-phosphoglycerol (n-C14:0) + ATP + Tetradecanoate (n-C14:0) -> AMP + Phosphatidylglycerol (ditetradecanoyl, n-C14:0) + Diphosphate  (cytosol)
   Genes: WP_011709186.1

5. 2-acyl-glycerophospho-glycerol acyltransferase (n-C14:1) (2AGPGAT141)
   2-Acyl-sn-glycero-3-phosphoglycerol (n-C14:1) + ATP + Tetradecenoate (n-C14:1) -> AMP + Phosphatidylglycerol (ditetradec-7-enoyl, n-C14:1) + Diphosphate  (cytosol)
   Genes: WP_011709186.1

6. 2-acyl-glycerophospho-glycerol acyltransferase (n-C16:0) (2AGPGAT160)
   2-Acyl-sn-glycero-3-phosphoglycerol (n-C16:0) + ATP + Hexadecanoate (n-C16:0) -> AMP + Phosphatidylglycerol (dihexadecanoyl, n-C16:0) + Diphosphate  (cytosol)
   Genes: WP_011709186.1

7. 2-acyl-glycerophospho-glycerol acyltransferase (n-C16:1) (2AGPGAT161)
   2-Acyl-sn-glycero-3-phosphoglycerol (n-C16:1) + ATP + Hexadecenoate (n-C16:1) -> AMP + Phosphatidylglycerol (dihexadec-9-enoyl, n-C16:1) + Diphosphate  (cytosol)
   Genes: WP_011709186.1

8. 2-acyl-glycerophospho-glycerol acyltransferase (n-C18:0) (2AGPGAT180)
   2-Acyl-sn-glycero-3-phosphoglycerol (n-C18:0) + ATP + Octadecanoate (n-C18:0) -> AMP + Phosphatidylglycerol (dioctadecanoyl, n-C18:0) + Diphosphate  (cytosol)
   Genes: WP_011709186.1

9. 2-acyl-glycerophospho-glycerol acyltransferase (n-C18:1) (2AGPGAT181)
   2-Acyl-sn-glycero-3-phosphoglycerol (n-C18:1) + ATP + Octadecenoate (n-C18:1) -> AMP + Phosphatidylglycerol (dioctadec-11-enoyl, n-C18:1) + Diphosphate  (cytosol)
   Genes: WP_011709186.1

10. Aldose reductase (acetol) (ALR4x)
   Acetol + H+ + Nicotinamide adenine dinucleotide - reduced -> (R)-Propane-1,2-diol + Nicotinamide adenine dinucleotide  (cytosol)

11. Glycerophosphodiester phosphodiesterase (Glycerophosphoglycerol) (GPDDA4), EC 3.1.4.46
   Glycerophosphoglycerol + H2O -> Glycerol + Glycerol 3-phosphate + H+  (cytosol)
   Genes: WP_011711038.1 or WP_011711474.1

12. Glycerol-3-phosphate acyltransferase (C12:0) (G3PAT120), EC 2.3.1.15
   Dodecanoyl-ACP (n-C12:0ACP) + Glycerol 3-phosphate -> 1-dodecanoyl-sn-glycerol 3-phosphate + Acyl carrier protein  (cytosol)

13. 1-tetradecanoyl-sn-glycerol 3-phosphate O-acyltransferase (n-C12:0) (AGPAT120), EC 2.3.1.51
   1-dodecanoyl-sn-glycerol 3-phosphate + Dodecanoyl-ACP (n-C12:0ACP) -> Acyl carrier protein + 1,2-didodecanoyl-sn-glycerol 3-phosphate  (cytosol)
   Genes: WP_011711054.1 or WP_011711094.1

14. CDP-diacylglycerol synthetase (n-C12:0) (DASYN120), EC 2.7.7.41
   CTP + H+ + 1,2-didodecanoyl-sn-glycerol 3-phosphate -> CDP-1,2-didodecanoylglycerol + Diphosphate  (cytosol)
   Genes: WP_011708701.1 or WP_011710555.1

15. Phosphatidylglycerol synthase (n-C12:0) (PGSA120), EC 2.7.8.5
   CDP-1,2-didodecanoylglycerol + Glycerol 3-phosphate -> CMP + H+ + Phosphatidylglycerophosphate (didodecanoyl, n-C12:0)  (cytosol)

16. Phosphatidylserine syntase (n-C12:0) (PSSA120), EC 2.7.8.8
   CDP-1,2-didodecanoylglycerol + L-Serine -> CMP + H+ + Phosphatidylserine (didodecanoyl, n-C12:0)  (cytosol)

17. Phosphatidylserine decarboxylase (n-C12:0) (PSD120), EC 4.1.1.65
   H+ + Phosphatidylserine (didodecanoyl, n-C12:0) -> CO2 + Phosphatidylethanolamine (didodecanoyl, n-C12:0)  (cytosol)
   Genes: WP_011710556.1

18. Glycerol-3-phosphate acyltransferase (C14:0) (G3PAT140), EC 2.3.1.15
   Glycerol 3-phosphate + Myristoyl-ACP (n-C14:0ACP) -> 1-tetradecanoyl-sn-glycerol 3-phosphate + Acyl carrier protein  (cytosol)

19. 1-tetradecanoyl-sn-glycerol 3-phosphate O-acyltransferase (n-C14:0) (AGPAT140), EC 2.3.1.51
   1-tetradecanoyl-sn-glycerol 3-phosphate + Myristoyl-ACP (n-C14:0ACP) -> Acyl carrier protein + 1,2-ditetradecanoyl-sn-glycerol 3-phosphate  (cytosol)
   Genes: WP_011711054.1 or WP_011711094.1

20. CDP-diacylglycerol synthetase (n-C14:0) (DASYN140), EC 2.7.7.41
   CTP + H+ + 1,2-ditetradecanoyl-sn-glycerol 3-phosphate -> CDP-1,2-ditetradecanoylglycerol + Diphosphate  (cytosol)
   Genes: WP_011708701.1 or WP_011710555.1

21. Phosphatidylglycerol synthase (n-C14:0) (PGSA140)
   CDP-1,2-ditetradecanoylglycerol + Glycerol 3-phosphate -> CMP + H+ + Phosphatidylglycerophosphate (ditetradecanoyl, n-C14:0)  (cytosol)

22. Phosphatidylserine syntase (n-C14:0) (PSSA140)
   CDP-1,2-ditetradecanoylglycerol + L-Serine -> CMP + H+ + Phosphatidylserine (ditetradecanoyl, n-C14:0)  (cytosol)

23. Phosphatidylserine decarboxylase (n-C14:0) (PSD140)
   H+ + Phosphatidylserine (ditetradecanoyl, n-C14:0) -> CO2 + Phosphatidylethanolamine (ditetradecanoyl, n-C14:0)  (cytosol)
   Genes: WP_011710556.1

24. Glycerol-3-phosphate acyltransferase (C14:1) (G3PAT141), EC 2.3.1.15
   Glycerol 3-phosphate + Cis-tetradec-7-enoyl-[acyl-carrier protein] (n-C14:1) -> 1-tetradec-7-enoyl-sn-glycerol 3-phosphate + Acyl carrier protein  (cytosol)

25. 1-tetradec-7-enoyl-sn-glycerol 3-phosphate O-acyltransferase (n-C14:1) (AGPAT141), EC 2.3.1.51
   1-tetradec-7-enoyl-sn-glycerol 3-phosphate + Cis-tetradec-7-enoyl-[acyl-carrier protein] (n-C14:1) -> Acyl carrier protein + 1,2-ditetradec-7-enoyl-sn-glycerol 3-phosphate  (cytosol)
   Genes: WP_011711094.1

26. CDP-diacylglycerol synthetase (n-C14:1) (DASYN141), EC 2.7.7.41
   CTP + H+ + 1,2-ditetradec-7-enoyl-sn-glycerol 3-phosphate -> CDP-1,2-ditetradec-7-enoylglycerol + Diphosphate  (cytosol)
   Genes: WP_011710555.1

27. Phosphatidylglycerol synthase (n-C14:1) (PGSA141)
   CDP-1,2-ditetradec-7-enoylglycerol + Glycerol 3-phosphate -> CMP + H+ + Phosphatidylglycerophosphate (ditetradec-7-enoyl, n-C14:1)  (cytosol)

28. Phosphatidylserine syntase (n-C14:1) (PSSA141)
   CDP-1,2-ditetradec-7-enoylglycerol + L-Serine -> CMP + H+ + Phosphatidylserine (ditetradec-7-enoyl, n-C14:1)  (cytosol)

29. Phosphatidylserine decarboxylase (n-C14:1) (PSD141)
   H+ + Phosphatidylserine (ditetradec-7-enoyl, n-C14:1) -> CO2 + Phosphatidylethanolamine (ditetradec-7-enoyl, n-C14:1)  (cytosol)
   Genes: WP_011710556.1

30. Glycerol-3-phosphate acyltransferase (C16:0) (G3PAT160), EC 2.3.1.15
   Glycerol 3-phosphate + Palmitoyl-ACP (n-C16:0ACP) -> 1-hexadecanoyl-sn-glycerol 3-phosphate + Acyl carrier protein  (cytosol)

31. 1-hexadecanoyl-sn-glycerol 3-phosphate O-acyltransferase (n-C16:0) (AGPAT160), EC 2.3.1.51
   1-hexadecanoyl-sn-glycerol 3-phosphate + Palmitoyl-ACP (n-C16:0ACP) -> Acyl carrier protein + 1,2-dihexadecanoyl-sn-glycerol 3-phosphate  (cytosol)
   Genes: WP_011711054.1 or WP_011711094.1

32. CDP-diacylglycerol synthetase (n-C16:0) (DASYN160), EC 2.7.7.41
   CTP + H+ + 1,2-dihexadecanoyl-sn-glycerol 3-phosphate -> CDP-1,2-dihexadecanoylglycerol + Diphosphate  (cytosol)
   Genes: WP_011708701.1 or WP_011710555.1

33. Phosphatidylglycerol synthase (n-C16:0) (PGSA160), EC 2.7.8.5
   CDP-1,2-dihexadecanoylglycerol + Glycerol 3-phosphate -> CMP + H+ + Phosphatidylglycerophosphate (dihexadecanoyl, n-C16:0)  (cytosol)

34. Phosphatidylserine syntase (n-C16:0) (PSSA160), EC 2.7.8.8
   CDP-1,2-dihexadecanoylglycerol + L-Serine -> CMP + H+ + Phosphatidylserine (dihexadecanoyl, n-C16:0)  (cytosol)

35. Phosphatidylserine decarboxylase (n-C16:0) (PSD160), EC 4.1.1.65
   H+ + Phosphatidylserine (dihexadecanoyl, n-C16:0) -> CO2 + Phosphatidylethanolamine (dihexadecanoyl, n-C16:0)  (cytosol)
   Genes: WP_011710556.1

36. Glycerol-3-phosphate acyltransferase (C16:1) (G3PAT161), EC 2.3.1.15
   Glycerol 3-phosphate + Cis-hexadec-9-enoyl-[acyl-carrier protein] (n-C16:1) -> 1-hexadec-9-enoyl-sn-glycerol 3-phosphate + Acyl carrier protein  (cytosol)

37. 1-hexadec-7-enoyl-sn-glycerol 3-phosphate O-acyltransferase (n-C16:1) (AGPAT161), EC 2.3.1.51
   1-hexadec-9-enoyl-sn-glycerol 3-phosphate + Cis-hexadec-9-enoyl-[acyl-carrier protein] (n-C16:1) -> Acyl carrier protein + 1,2-dihexadec-9-enoyl-sn-glycerol 3-phosphate  (cytosol)
   Genes: WP_011711054.1 or WP_011711094.1

38. CDP-diacylglycerol synthetase (n-C16:1) (DASYN161), EC 2.7.7.41
   CTP + H+ + 1,2-dihexadec-9-enoyl-sn-glycerol 3-phosphate -> CDP-1,2-dihexadec-9-enoylglycerol + Diphosphate  (cytosol)
   Genes: WP_011708701.1 or WP_011710555.1

39. Phosphatidylglycerol synthase (n-C16:1) (PGSA161), EC 2.7.8.5
   CDP-1,2-dihexadec-9-enoylglycerol + Glycerol 3-phosphate -> CMP + H+ + Phosphatidylglycerophosphate (dihexadec-9-enoyl, n-C16:1)  (cytosol)

40. Phosphatidylserine syntase (n-C16:1) (PSSA161), EC 2.7.8.8
   CDP-1,2-dihexadec-9-enoylglycerol + L-Serine -> CMP + H+ + Phosphatidylserine (dihexadec-9-enoyl, n-C16:1)  (cytosol)

41. Phosphatidylserine decarboxylase (n-C16:1) (PSD161), EC 4.1.1.65
   H+ + Phosphatidylserine (dihexadec-9-enoyl, n-C16:1) -> CO2 + Phosphatidylethanolamine (dihexadec-9enoyl, n-C16:1)  (cytosol)
   Genes: WP_011710556.1

42. Glycerol-3-phosphate acyltransferase (C18:0) (G3PAT180), EC 2.3.1.15
   Glycerol 3-phosphate + Octadecanoyl-ACP (n-C18:0ACP) -> 1-octadecanoyl-sn-glycerol 3-phosphate + Acyl carrier protein  (cytosol)

43. 1-octadecanoyl-sn-glycerol 3-phosphate O-acyltransferase (n-C18:0) (AGPAT180), EC 2.3.1.51
   1-octadecanoyl-sn-glycerol 3-phosphate + Octadecanoyl-ACP (n-C18:0ACP) -> Acyl carrier protein + 1,2-dioctadecanoyl-sn-glycerol 3-phosphate  (cytosol)
   Genes: WP_011711054.1 or WP_011711094.1

44. CDP-diacylglycerol synthetase (n-C18:0) (DASYN180), EC 2.7.7.41
   CTP + H+ + 1,2-dioctadecanoyl-sn-glycerol 3-phosphate -> CDP-1,2-dioctadecanoylglycerol + Diphosphate  (cytosol)
   Genes: WP_011708701.1 or WP_011710555.1

45. Phosphatidylglycerol synthase (n-C18:0) (PGSA180), EC 2.7.8.5
   CDP-1,2-dioctadecanoylglycerol + Glycerol 3-phosphate -> CMP + H+ + Phosphatidylglycerophosphate (dioctadecanoyl, n-C18:0)  (cytosol)

46. Phosphatidylserine syntase (n-C18:0) (PSSA180), EC 2.7.8.8
   CDP-1,2-dioctadecanoylglycerol + L-Serine -> CMP + H+ + Phosphatidylserine (dioctadecanoyl, n-C18:0)  (cytosol)

47. Phosphatidylserine decarboxylase (n-C18:0) (PSD180), EC 4.1.1.65
   H+ + Phosphatidylserine (dioctadecanoyl, n-C18:0) -> CO2 + Phosphatidylethanolamine (dioctadecanoyl, n-C18:0)  (cytosol)
   Genes: WP_011710556.1

48. Glycerol-3-phosphate acyltransferase (C18:1) (G3PAT181), EC 2.3.1.15
   Glycerol 3-phosphate + Cis-octadec-11-enoyl-[acyl-carrier protein] (n-C18:1) -> 1-octadec-11-enoyl-sn-glycerol 3-phosphate + Acyl carrier protein  (cytosol)

49. 1-octadec-7-enoyl-sn-glycerol 3-phosphate O-acyltransferase (n-C18:1) (AGPAT181), EC 2.3.1.51
   1-octadec-11-enoyl-sn-glycerol 3-phosphate + Cis-octadec-11-enoyl-[acyl-carrier protein] (n-C18:1) -> Acyl carrier protein + 1,2-dioctadec-11-enoyl-sn-glycerol 3-phosphate  (cytosol)
   Genes: WP_011711054.1 or WP_011711094.1

50. CDP-diacylglycerol synthetase (n-C18:1) (DASYN181), EC 2.7.7.41
   CTP + H+ + 1,2-dioctadec-11-enoyl-sn-glycerol 3-phosphate -> CDP-1,2-dioctadec-11-enoylglycerol + Diphosphate  (cytosol)
   Genes: WP_011708701.1 or WP_011710555.1

51. Phosphatidylglycerol synthase (n-C18:1) (PGSA181), EC 2.7.8.5
   CDP-1,2-dioctadec-11-enoylglycerol + Glycerol 3-phosphate -> CMP + H+ + Phosphatidylglycerophosphate (dioctadec-11-enoyl, n-C18:1)  (cytosol)

52. Phosphatidylserine syntase (n-C18:1) (PSSA181), EC 2.7.8.8
   CDP-1,2-dioctadec-11-enoylglycerol + L-Serine -> CMP + H+ + Phosphatidylserine (dioctadec-11-enoyl, n-C18:1)  (cytosol)

53. Phosphatidylserine decarboxylase (n-C18:1) (PSD181), EC 4.1.1.65
   H+ + Phosphatidylserine (dioctadec-11-enoyl, n-C18:1) -> CO2 + Phosphatidylethanolamine (dioctadec-11-enoyl, n-C18:1)  (cytosol)
   Genes: WP_011710556.1

54. Glycerol-3-phosphate dehydrogenase (NAD) (G3PD1), EC 1.1.1.94
   Glycerol 3-phosphate + Nicotinamide adenine dinucleotide <-> Dihydroxyacetone phosphate + H+ + Nicotinamide adenine dinucleotide - reduced  (cytosol)
   Genes: WP_011711270.1

55. Phosphatidylglycerol phosphate phosphatase (periplasm, n-C14:0) (PGPP120pp), EC 3.1.3.27
   H2O + Phosphatidylglycerophosphate (didodecanoyl, n-C12:0) -> Phosphatidylglycerol (didodecanoyl, n-C12:0) + Phosphate  (periplasm)

56. Phospholipase A1 (phosphatidylglycerol, n-C12:0) (periplasm) (PLIPA1G120pp)
   H2O + Phosphatidylglycerol (didodecanoyl, n-C12:0) -> 2-Acyl-sn-glycero-3-phosphoglycerol (n-C12:0) + Dodecanoate (n-C12:0) + H+  (periplasm)
   Genes: WP_011707972.1

57. Phospholipase A2 (phosphatidylglycerol, n-C12:0) (periplasm) (PLIPA2G120pp)
   H2O + Phosphatidylglycerol (didodecanoyl, n-C12:0) -> 1-Acyl-sn-glycero-3-phosphoglycerol (n-C12:0) + Dodecanoate (n-C12:0) + H+  (periplasm)
   Genes: WP_011707972.1

58. Lysophospholipase L1 (2-acylglycerophosphoglycerol, n-C12:0) (periplasm) (LPLIPAL1G120pp)
   1-Acyl-sn-glycero-3-phosphoglycerol (n-C12:0) + H2O -> Dodecanoate (n-C12:0) + Glycerophosphoglycerol + H+  (periplasm)
   Genes: WP_011709820.1

59. Glycerophosphodiester phosphodiesterase (Glycerophosphoglycerol) (GPDDA4pp), EC 3.1.4.46
   Glycerophosphoglycerol + H2O -> Glycerol + Glycerol 3-phosphate + H+  (periplasm)

60. Phosphatidylglycerol phosphate phosphatase (periplasm, n-C14:0) (PGPP140pp)
   H2O + Phosphatidylglycerophosphate (ditetradecanoyl, n-C14:0) -> Phosphatidylglycerol (ditetradecanoyl, n-C14:0) + Phosphate  (periplasm)

61. Phospholipase A1 (phosphatidylglycerol, n-C14:0) (periplasm) (PLIPA1G140pp)
   H2O + Phosphatidylglycerol (ditetradecanoyl, n-C14:0) -> 2-Acyl-sn-glycero-3-phosphoglycerol (n-C14:0) + H+ + Tetradecanoate (n-C14:0)  (periplasm)
   Genes: WP_011707972.1

62. Phospholipase A2 (phosphatidylglycerol, n-C14:0) (periplasm) (PLIPA2G140pp)
   H2O + Phosphatidylglycerol (ditetradecanoyl, n-C14:0) -> 1-Acyl-sn-glycero-3-phosphoglycerol (n-C14:0) + H+ + Tetradecanoate (n-C14:0)  (periplasm)
   Genes: WP_011707972.1

63. Lysophospholipase L1 (2-acylglycerophosphoglycerol, n-C14:0) (periplasm) (LPLIPAL1G140pp)
   1-Acyl-sn-glycero-3-phosphoglycerol (n-C14:0) + H2O -> Glycerophosphoglycerol + H+ + Tetradecanoate (n-C14:0)  (periplasm)
   Genes: WP_011709820.1

64. Phosphatidylglycerol phosphate phosphatase (periplasm, n-C14:1) (PGPP141pp)
   H2O + Phosphatidylglycerophosphate (ditetradec-7-enoyl, n-C14:1) -> Phosphatidylglycerol (ditetradec-7-enoyl, n-C14:1) + Phosphate  (periplasm)

65. Phospholipase A1 (phosphatidylglycerol, n-C14:1) (periplasm) (PLIPA1G141pp)
   H2O + Phosphatidylglycerol (ditetradec-7-enoyl, n-C14:1) -> 2-Acyl-sn-glycero-3-phosphoglycerol (n-C14:1) + H+ + Tetradecenoate (n-C14:1)  (periplasm)
   Genes: WP_011707972.1

66. Phospholipase A2 (phosphatidylglycerol, n-C14:1) (periplasm) (PLIPA2G141pp)
   H2O + Phosphatidylglycerol (ditetradec-7-enoyl, n-C14:1) -> 1-Acyl-sn-glycero-3-phosphoglycerol (n-C14:1) + H+ + Tetradecenoate (n-C14:1)  (periplasm)
   Genes: WP_011707972.1

67. Lysophospholipase L1 (2-acylglycerophosphoglycerol, n-C14:1) (periplasm) (LPLIPAL1G141pp)
   1-Acyl-sn-glycero-3-phosphoglycerol (n-C14:1) + H2O -> Glycerophosphoglycerol + H+ + Tetradecenoate (n-C14:1)  (periplasm)
   Genes: WP_011709820.1

68. Phosphatidylglycerol phosphate phosphatase (periplasm, n-C16:0) (PGPP160pp), EC 3.1.3.27
   H2O + Phosphatidylglycerophosphate (dihexadecanoyl, n-C16:0) -> Phosphatidylglycerol (dihexadecanoyl, n-C16:0) + Phosphate  (periplasm)

69. Phospholipase A1 (phosphatidylglycerol, n-C16:0) (periplasm) (PLIPA1G160pp)
   H2O + Phosphatidylglycerol (dihexadecanoyl, n-C16:0) -> 2-Acyl-sn-glycero-3-phosphoglycerol (n-C16:0) + H+ + Hexadecanoate (n-C16:0)  (periplasm)
   Genes: WP_011707972.1

70. Phospholipase A2 (phosphatidylglycerol, n-C16:0) (periplasm) (PLIPA2G160pp)
   H2O + Phosphatidylglycerol (dihexadecanoyl, n-C16:0) -> 1-Acyl-sn-glycero-3-phosphoglycerol (n-C16:0) + H+ + Hexadecanoate (n-C16:0)  (periplasm)
   Genes: WP_011707972.1

71. Lysophospholipase L1 (2-acylglycerophosphoglycerol, n-C16:0) (periplasm) (LPLIPAL1G160pp)
   1-Acyl-sn-glycero-3-phosphoglycerol (n-C16:0) + H2O -> Glycerophosphoglycerol + H+ + Hexadecanoate (n-C16:0)  (periplasm)
   Genes: WP_011709820.1

72. Phosphatidylglycerol phosphate phosphatase (periplasm, n-C16:1) (PGPP161pp), EC 3.1.3.27
   H2O + Phosphatidylglycerophosphate (dihexadec-9-enoyl, n-C16:1) -> Phosphatidylglycerol (dihexadec-9-enoyl, n-C16:1) + Phosphate  (periplasm)

73. Phospholipase A1 (phosphatidylglycerol, n-C16:1) (periplasm) (PLIPA1G161pp)
   H2O + Phosphatidylglycerol (dihexadec-9-enoyl, n-C16:1) -> 2-Acyl-sn-glycero-3-phosphoglycerol (n-C16:1) + H+ + Hexadecenoate (n-C16:1)  (periplasm)
   Genes: WP_011707972.1

74. Phospholipase A2 (phosphatidylglycerol, n-C16:1) (periplasm) (PLIPA2G161pp)
   H2O + Phosphatidylglycerol (dihexadec-9-enoyl, n-C16:1) -> 1-Acyl-sn-glycero-3-phosphoglycerol (n-C16:1) + H+ + Hexadecenoate (n-C16:1)  (periplasm)
   Genes: WP_011707972.1

75. Lysophospholipase L1 (2-acylglycerophosphoglycerol, n-C16:1) (periplasm) (LPLIPAL1G161pp)
   1-Acyl-sn-glycero-3-phosphoglycerol (n-C16:1) + H2O -> Glycerophosphoglycerol + H+ + Hexadecenoate (n-C16:1)  (periplasm)
   Genes: WP_011709820.1

76. Phosphatidylglycerol phosphate phosphatase (periplasm, n-C18:0) (PGPP180pp), EC 3.1.3.27
   H2O + Phosphatidylglycerophosphate (dioctadecanoyl, n-C18:0) -> Phosphatidylglycerol (dioctadecanoyl, n-C18:0) + Phosphate  (periplasm)

77. Phospholipase A1 (phosphatidylglycerol, n-C18:0) (periplasm) (PLIPA1G180pp)
   H2O + Phosphatidylglycerol (dioctadecanoyl, n-C18:0) -> 2-Acyl-sn-glycero-3-phosphoglycerol (n-C18:0) + H+ + Octadecanoate (n-C18:0)  (periplasm)
   Genes: WP_011707972.1

78. Phospholipase A2 (phosphatidylglycerol, n-C18:0) (periplasm) (PLIPA2G180pp)
   H2O + Phosphatidylglycerol (dioctadecanoyl, n-C18:0) -> 1-Acyl-sn-glycero-3-phosphoglycerol (n-C18:0) + H+ + Octadecanoate (n-C18:0)  (periplasm)
   Genes: WP_011707972.1

79. Lysophospholipase L1 (2-acylglycerophosphoglycerol, n-C18:0) (periplasm) (LPLIPAL1G180pp)
   1-Acyl-sn-glycero-3-phosphoglycerol (n-C18:0) + H2O -> Glycerophosphoglycerol + H+ + Octadecanoate (n-C18:0)  (periplasm)
   Genes: WP_011709820.1

80. Phosphatidylglycerol phosphate phosphatase (periplasm, n-C18:1) (PGPP181pp), EC 3.1.3.27
   H2O + Phosphatidylglycerophosphate (dioctadec-11-enoyl, n-C18:1) -> Phosphatidylglycerol (dioctadec-11-enoyl, n-C18:1) + Phosphate  (periplasm)

81. Phospholipase A1 (phosphatidylglycerol, n-C18:1) (periplasm) (PLIPA1G181pp)
   H2O + Phosphatidylglycerol (dioctadec-11-enoyl, n-C18:1) -> 2-Acyl-sn-glycero-3-phosphoglycerol (n-C18:1) + H+ + Octadecenoate (n-C18:1)  (periplasm)
   Genes: WP_011707972.1

82. Phospholipase A2 (phosphatidylglycerol, n-C18:1) (periplasm) (PLIPA2G181pp)
   H2O + Phosphatidylglycerol (dioctadec-11-enoyl, n-C18:1) -> 1-Acyl-sn-glycero-3-phosphoglycerol (n-C18:1) + H+ + Octadecenoate (n-C18:1)  (periplasm)
   Genes: WP_011707972.1

83. Lysophospholipase L1 (2-acylglycerophosphoglycerol, n-C18:1) (periplasm) (LPLIPAL1G181pp)
   1-Acyl-sn-glycero-3-phosphoglycerol (n-C18:1) + H2O -> Glycerophosphoglycerol + H+ + Octadecenoate (n-C18:1)  (periplasm)
   Genes: WP_011709820.1

84. Phospholipase A1 (phosphatidylethanolamine, n-C16:0) (periplasm) (PLIPA1E160pp), EC 3.1.1.32
   H2O + Phosphatidylethanolamine (dihexadecanoyl, n-C16:0) -> 2-Acyl-sn-glycero-3-phosphoethanolamine (n-C16:0) + H+ + Hexadecanoate (n-C16:0)  (periplasm)
   Genes: WP_011707972.1

85. Phospholipase A1 (phosphatidylethanolamine, n-C18:0) (periplasm) (PLIPA1E180pp), EC 3.1.1.32
   H2O + Phosphatidylethanolamine (dioctadecanoyl, n-C18:0) -> 2-Acyl-sn-glycero-3-phosphoethanolamine (n-C18:0) + H+ + Octadecanoate (n-C18:0)  (periplasm)
   Genes: WP_011707972.1

86. Phospholipase A2 (phosphatidate, n-C12:0) (periplasm) (PLIPA2A120pp), EC 3.1.1.4
   H2O + 1,2-didodecanoyl-sn-glycerol 3-phosphate -> 1-dodecanoyl-sn-glycerol 3-phosphate + Dodecanoate (n-C12:0) + H+  (periplasm)
   Genes: WP_011707972.1

87. Lysophospholipase L1 (2-acylglycerophosphotidate, n-C12:0) (periplasm) (LPLIPAL1A120pp), EC 3.1.1.5
   1-dodecanoyl-sn-glycerol 3-phosphate + H2O -> Dodecanoate (n-C12:0) + Glycerol 3-phosphate + H+  (periplasm)
   Genes: WP_011709820.1

88. Phospholipase A2 (phosphatidate, n-C14:0) (periplasm) (PLIPA2A140pp), EC 3.1.1.4
   H2O + 1,2-ditetradecanoyl-sn-glycerol 3-phosphate -> 1-tetradecanoyl-sn-glycerol 3-phosphate + H+ + Tetradecanoate (n-C14:0)  (periplasm)
   Genes: WP_011707972.1

89. Lysophospholipase L1 (2-acylglycerophosphotidate, n-C14:0) (periplasm) (LPLIPAL1A140pp), EC 3.1.1.5
   1-tetradecanoyl-sn-glycerol 3-phosphate + H2O -> Glycerol 3-phosphate + H+ + Tetradecanoate (n-C14:0)  (periplasm)
   Genes: WP_011709820.1

90. Phospholipase A2 (phosphatidate, n-C14:1) (periplasm) (PLIPA2A141pp), EC 3.1.1.4
   H2O + 1,2-ditetradec-7-enoyl-sn-glycerol 3-phosphate -> 1-tetradec-7-enoyl-sn-glycerol 3-phosphate + H+ + Tetradecenoate (n-C14:1)  (periplasm)
   Genes: WP_011707972.1

91. Lysophospholipase L1 (2-acylglycerophosphotidate, n-C14:1) (periplasm) (LPLIPAL1A141pp), EC 3.1.1.5
   1-tetradec-7-enoyl-sn-glycerol 3-phosphate + H2O -> Glycerol 3-phosphate + H+ + Tetradecenoate (n-C14:1)  (periplasm)
   Genes: WP_011709820.1

92. Phospholipase A2 (phosphatidate, n-C16:0) (periplasm) (PLIPA2A160pp), EC 3.1.1.4
   H2O + 1,2-dihexadecanoyl-sn-glycerol 3-phosphate -> 1-hexadecanoyl-sn-glycerol 3-phosphate + H+ + Hexadecanoate (n-C16:0)  (periplasm)
   Genes: WP_011707972.1

93. Lysophospholipase L1 (2-acylglycerophosphotidate, n-C16:0) (periplasm) (LPLIPAL1A160pp), EC 3.1.1.5
   1-hexadecanoyl-sn-glycerol 3-phosphate + H2O -> Glycerol 3-phosphate + H+ + Hexadecanoate (n-C16:0)  (periplasm)
   Genes: WP_011709820.1

94. Phospholipase A2 (phosphatidate, n-C16:1) (periplasm) (PLIPA2A161pp)
   H2O + 1,2-dihexadec-9-enoyl-sn-glycerol 3-phosphate -> 1-hexadec-9-enoyl-sn-glycerol 3-phosphate + H+ + Hexadecenoate (n-C16:1)  (periplasm)
   Genes: WP_011707972.1

95. Lysophospholipase L1 (2-acylglycerophosphotidate, n-C16:1) (periplasm) (LPLIPAL1A161pp)
   1-hexadec-9-enoyl-sn-glycerol 3-phosphate + H2O -> Glycerol 3-phosphate + H+ + Hexadecenoate (n-C16:1)  (periplasm)
   Genes: WP_011709820.1

96. Phospholipase A2 (phosphatidate, n-C18:0) (periplasm) (PLIPA2A180pp), EC 3.1.1.4
   H2O + 1,2-dioctadecanoyl-sn-glycerol 3-phosphate -> 1-octadecanoyl-sn-glycerol 3-phosphate + H+ + Octadecanoate (n-C18:0)  (periplasm)
   Genes: WP_011707972.1

97. Lysophospholipase L1 (2-acylglycerophosphotidate, n-C18:0) (periplasm) (LPLIPAL1A180pp), EC 3.1.1.5
   1-octadecanoyl-sn-glycerol 3-phosphate + H2O -> Glycerol 3-phosphate + H+ + Octadecanoate (n-C18:0)  (periplasm)
   Genes: WP_011709820.1

98. Phospholipase A2 (phosphatidate, n-C18:1) (periplasm) (PLIPA2A181pp)
   H2O + 1,2-dioctadec-11-enoyl-sn-glycerol 3-phosphate -> 1-octadec-11-enoyl-sn-glycerol 3-phosphate + H+ + Octadecenoate (n-C18:1)  (periplasm)
   Genes: WP_011707972.1

99. Lysophospholipase L1 (2-acylglycerophosphotidate, n-C18:1) (periplasm) (LPLIPAL1A181pp)
   1-octadec-11-enoyl-sn-glycerol 3-phosphate + H2O -> Glycerol 3-phosphate + H+ + Octadecenoate (n-C18:1)  (periplasm)
   Genes: WP_011709820.1

100. Phospholipase A2 (phosphatidylethanolamine, n-C12:0) (periplasm) (PLIPA2E120pp)
   H2O + Phosphatidylethanolamine (didodecanoyl, n-C12:0) -> 1-Acyl-sn-glycero-3-phosphoethanolamine (n-C12:0) + Dodecanoate (n-C12:0) + H+  (periplasm)
   Genes: WP_011707972.1

101. Lysophospholipase L1 (2-acylglycerophosphoethanolamine, n-C12:0) (periplasm) (LPLIPAL1E120pp)
   1-Acyl-sn-glycero-3-phosphoethanolamine (n-C12:0) + H2O -> Dodecanoate (n-C12:0) + Sn-Glycero-3-phosphoethanolamine + H+  (periplasm)
   Genes: WP_011709820.1

102. Phospholipase A2 (phosphatidylethanolamine, n-C14:0) (periplasm) (PLIPA2E140pp)
   H2O + Phosphatidylethanolamine (ditetradecanoyl, n-C14:0) -> 1-Acyl-sn-glycero-3-phosphoethanolamine (n-C14:0) + H+ + Tetradecanoate (n-C14:0)  (periplasm)
   Genes: WP_011707972.1

103. Lysophospholipase L1 (2-acylglycerophosphoethanolamine, n-C14:0) (periplasm) (LPLIPAL1E140pp)
   1-Acyl-sn-glycero-3-phosphoethanolamine (n-C14:0) + H2O -> Sn-Glycero-3-phosphoethanolamine + H+ + Tetradecanoate (n-C14:0)  (periplasm)
   Genes: WP_011709820.1

104. Phospholipase A2 (phosphatidylethanolamine, n-C14:1) (periplasm) (PLIPA2E141pp)
   H2O + Phosphatidylethanolamine (ditetradec-7-enoyl, n-C14:1) -> 1-Acyl-sn-glycero-3-phosphoethanolamine (n-C14:1) + H+ + Tetradecenoate (n-C14:1)  (periplasm)
   Genes: WP_011707972.1

105. Lysophospholipase L1 (2-acylglycerophosphoethanolamine, n-C14:1) (periplasm) (LPLIPAL1E141pp)
   1-Acyl-sn-glycero-3-phosphoethanolamine (n-C14:1) + H2O -> Sn-Glycero-3-phosphoethanolamine + H+ + Tetradecenoate (n-C14:1)  (periplasm)
   Genes: WP_011709820.1

106. Phospholipase A2 (phosphatidylethanolamine, n-C16:0) (periplasm) (PLIPA2E160pp)
   H2O + Phosphatidylethanolamine (dihexadecanoyl, n-C16:0) -> 1-Acyl-sn-glycero-3-phosphoethanolamine (n-C16:0) + H+ + Hexadecanoate (n-C16:0)  (periplasm)
   Genes: WP_011707972.1

107. Lysophospholipase L1 (2-acylglycerophosphoethanolamine, n-C16:0) (periplasm) (LPLIPAL1E160pp)
   1-Acyl-sn-glycero-3-phosphoethanolamine (n-C16:0) + H2O -> Sn-Glycero-3-phosphoethanolamine + H+ + Hexadecanoate (n-C16:0)  (periplasm)
   Genes: WP_011709820.1

108. Phospholipase A2 (phosphatidylethanolamine, n-C16:1) (periplasm) (PLIPA2E161pp)
   H2O + Phosphatidylethanolamine (dihexadec-9enoyl, n-C16:1) -> 1-Acyl-sn-glycero-3-phosphoethanolamine (n-C16:1) + H+ + Hexadecenoate (n-C16:1)  (periplasm)
   Genes: WP_011707972.1

109. Lysophospholipase L1 (2-acylglycerophosphoethanolamine, n-C16:1) (periplasm) (LPLIPAL1E161pp)
   1-Acyl-sn-glycero-3-phosphoethanolamine (n-C16:1) + H2O -> Sn-Glycero-3-phosphoethanolamine + H+ + Hexadecenoate (n-C16:1)  (periplasm)
   Genes: WP_011709820.1

110. Phospholipase A2 (phosphatidylethanolamine, n-C18:0) (periplasm) (PLIPA2E180pp)
   H2O + Phosphatidylethanolamine (dioctadecanoyl, n-C18:0) -> 1-Acyl-sn-glycero-3-phosphoethanolamine (n-C18:0) + H+ + Octadecanoate (n-C18:0)  (periplasm)
   Genes: WP_011707972.1

111. Lysophospholipase L1 (2-acylglycerophosphoethanolamine, n-C18:0) (periplasm) (LPLIPAL1E180pp)
   1-Acyl-sn-glycero-3-phosphoethanolamine (n-C18:0) + H2O -> Sn-Glycero-3-phosphoethanolamine + H+ + Octadecanoate (n-C18:0)  (periplasm)
   Genes: WP_011709820.1

112. Phospholipase A2 (phosphatidylethanolamine, n-C18:1) (periplasm) (PLIPA2E181pp)
   H2O + Phosphatidylethanolamine (dioctadec-11-enoyl, n-C18:1) -> 1-Acyl-sn-glycero-3-phosphoethanolamine (n-C18:1) + H+ + Octadecenoate (n-C18:1)  (periplasm)
   Genes: WP_011707972.1

113. Lysophospholipase L1 (2-acylglycerophosphoethanolamine, n-C18:1) (periplasm) (LPLIPAL1E181pp)
   1-Acyl-sn-glycero-3-phosphoethanolamine (n-C18:1) + H2O -> Sn-Glycero-3-phosphoethanolamine + H+ + Octadecenoate (n-C18:1)  (periplasm)
   Genes: WP_011709820.1